# Toluene degradation - Polaribacter sejongensis
KEGG pathway pun00623
Organism: Polaribacter sejongensis (Prokaryotes > Bacteria > Bacteroidota > Polaribacter)
Derived from the reference map by orthology, which does not show that the pathway is active here.
Class: Metabolism > Xenobiotics biodegradation and metabolism

Reactions:
  3-Chloro-2-methyldienelactone => 3-Chloro-2-methylmaleylacetate. 3-Chloro-2-methyldienelactone + H2O <=> 3-Chloro-2-methylmaleylacetate (R09220, EC 3.1.1.45). Catalysed by carboxymethylenebutenolidase: NQP51_15280.
  2-Chloro-5-methyl-cis-dienelactone => 2-Chloro-5-methylmaleylacetate. 2-Chloro-5-methyl-cis-dienelactone + H2O <=> 2-Chloro-5-methylmaleylacetate (R09222, EC 3.1.1.45). Catalysed by carboxymethylenebutenolidase: NQP51_15280.
